# Citrate cycle (TCA cycle) - Mycolicibacterium fluoranthenivorans
KEGG pathway mflu00020
Organism: Mycolicibacterium fluoranthenivorans (Prokaryotes > Bacteria > Actinomycetota > Mycolicibacterium)
Projected from a reference pathway through KEGG orthologs, so not all of it need apply to this organism.
Only part of this genome's gene assignments is listed here.
Class: Metabolism > Carbohydrate metabolism

Citrate cycle, second carbon oxidation, 2-oxoglutarate => oxaloacetate (module M00011, complete in this genome):
Step 1: 2-Oxoglutarate + Enzyme N6-(lipoyl)lysine => [Dihydrolipoyllysine-residue succinyltransferase] S-succinyldihydrolipoyllysine. 2-Oxoglutarate + Thiamin diphosphate <=> 3-Carboxy-1-hydroxypropyl-ThPP + CO2 (R00621, EC 1.2.4.2). Catalysed by multifunctional 2-oxoglutarate metabolism enzyme: HZU40_28340. Then: 3-Carboxy-1-hydroxypropyl-ThPP + Enzyme N6-(lipoyl)lysine <=> [Dihydrolipoyllysine-residue succinyltransferase] S-succinyldihydrolipoyllysine + Thiamin diphosphate (R03316, EC 1.2.4.2). Catalysed by multifunctional 2-oxoglutarate metabolism enzyme: HZU40_28340. Alternatively: 2-Oxoglutarate + Enzyme N6-(lipoyl)lysine <=> [Dihydrolipoyllysine-residue succinyltransferase] S-succinyldihydrolipoyllysine + CO2 (R01700, EC 1.2.4.2). Catalysed by multifunctional 2-oxoglutarate metabolism enzyme: HZU40_28340.
Step 2: [Dihydrolipoyllysine-residue succinyltransferase] S-succinyldihydrolipoyllysine <=> Succinyl-CoA + Enzyme N6-(dihydrolipoyl)lysine. Succinyl-CoA + Enzyme N6-(dihydrolipoyl)lysine <=> CoA + [Dihydrolipoyllysine-residue succinyltransferase] S-succinyldihydrolipoyllysine (R02570, EC 2.3.1.61). Catalysed by multifunctional 2-oxoglutarate metabolism enzyme: HZU40_28340.
Step 3: Enzyme N6-(dihydrolipoyl)lysine <=> Enzyme N6-(lipoyl)lysine. Enzyme N6-(dihydrolipoyl)lysine + NAD+ <=> Enzyme N6-(lipoyl)lysine + NADH + H+ (R07618, EC 1.8.1.4). Catalysed by dihydrolipoyl dehydrogenase: lpdA (HZU40_08770).
Step 4: Succinyl-CoA <=> Succinate. ATP + Succinate + CoA <=> ADP + Orthophosphate + Succinyl-CoA (R00405, EC 6.2.1.5). Catalysed by succinyl-CoA synthetase alpha subunit: sucD (HZU40_30490); succinyl-CoA synthetase beta subunit: sucC (HZU40_30495).
Step 5: Succinate <=> Fumarate. Quinone + Succinate <=> Hydroquinone + Fumarate (R02164, EC 1.3.5.1). Catalysed by succinate dehydrogenase cytochrome b subunit: sdhC (HZU40_12220).
Step 6: Fumarate <=> (S)-Malate. Reaction R01082.
Step 7: (S)-Malate => Oxaloacetate. (S)-Malate + Quinone <=> Oxaloacetate + Hydroquinone (R00361, EC 1.1.5.4). Catalysed by malate dehydrogenase (quinone): mqo (HZU40_16285).

Citrate cycle, first carbon oxidation, oxaloacetate => 2-oxoglutarate (module M00010, complete in this genome):
Step 1: Oxaloacetate + Acetyl-CoA <=> Citrate. Citrate + CoA <=> Acetyl-CoA + H2O + Oxaloacetate (R00351, EC 2.3.3.1). Catalysed by citrate synthase: HZU40_12475, HZU40_31415.
Step 2: Citrate <=> Isocitrate. Citrate <=> cis-Aconitate + H2O (R01325, EC 4.2.1.3). Catalysed by aconitate hydratase A / 2-methylisocitrate dehydratase: HZU40_18750. Then: Isocitrate <=> cis-Aconitate + H2O (R01900, EC 4.2.1.3). Catalysed by aconitate hydratase A / 2-methylisocitrate dehydratase: HZU40_18750. Alternatively: Citrate <=> Isocitrate (R01324, EC 4.2.1.3). Catalysed by aconitate hydratase A / 2-methylisocitrate dehydratase: HZU40_18750.
Step 3: Isocitrate => 2-Oxoglutarate. Reaction R01899 then R00268 or R00267 or R00709.

Further reactions:
* Pyruvate + Thiamin diphosphate => 2-(alpha-Hydroxyethyl)thiamine diphosphate. Pyruvate + Thiamin diphosphate <=> 2-(alpha-Hydroxyethyl)thiamine diphosphate + CO2 (R00014, EC 1.2.4.1). Catalysed by pyruvate dehydrogenase E1 component subunit alpha: pdhA (HZU40_22120).
* 2-(alpha-Hydroxyethyl)thiamine diphosphate + Enzyme N6-(lipoyl)lysine <=> [Dihydrolipoyllysine-residue acetyltransferase] S-acetyldihydrolipoyllysine + Thiamin diphosphate (R03270, EC 1.2.4.1). Catalysed by pyruvate dehydrogenase E1 component subunit alpha: pdhA.
* Oxaloacetate => Phosphoenolpyruvate. GTP + Oxaloacetate <=> GDP + Phosphoenolpyruvate + CO2 (R00431, EC 4.1.1.32). Catalysed by phosphoenolpyruvate carboxykinase (GTP): HZU40_05175.
* Oxaloacetate => Phosphoenolpyruvate. ITP + Oxaloacetate <=> IDP + Phosphoenolpyruvate + CO2 (R00726, EC 4.1.1.32). Catalysed by phosphoenolpyruvate carboxykinase (GTP): HZU40_05175.

Modules complete in this genome:
* Citrate cycle, first carbon oxidation, oxaloacetate => 2-oxoglutarate (M00010)
* Citrate cycle, second carbon oxidation, 2-oxoglutarate => oxaloacetate (M00011)
* Gluconeogenesis, oxaloacetate => fructose-6P (M00003)
* Methylcitrate cycle (M00982)
